A KEGG organism pathway
Organism: Rickettsia parkeri (Prokaryotes > Bacteria > Alphaproteobacteria > Rickettsia)
Projected from a reference pathway through KEGG orthologs, so not all of it need apply to this organism.

[Reaction sequence 1]
1) ADP => dADP. dADP + Thioredoxin disulfide + H2O <=> Thioredoxin + ADP (R02017, EC 1.17.4.1). Catalysed by ribonucleoside-diphosphate reductase alpha chain: MC1_03645; ribonucleoside-diphosphate reductase beta chain: nrdF (MC1_03665).
2) dADP <=> dATP. ATP + dADP <=> ADP + dATP (R01137, EC 2.7.4.6). Catalysed by nucleoside-diphosphate kinase: ndk (MC1_00505).
3) New starting compound: GDP => dGDP. dGDP + Thioredoxin disulfide + H2O <=> GDP + Thioredoxin (R02019, EC 1.17.4.1). Catalysed by ribonucleoside-diphosphate reductase alpha chain: MC1_03645; ribonucleoside-diphosphate reductase beta chain: nrdF.
4) dGDP <=> dGTP. ATP + dGDP <=> ADP + dGTP (R01857, EC 2.7.4.6). Catalysed by nucleoside-diphosphate kinase: ndk.
5) New starting compound: CDP => dCDP. dCDP + Thioredoxin disulfide + H2O <=> Thioredoxin + CDP (R02024, EC 1.17.4.1). Catalysed by ribonucleoside-diphosphate reductase alpha chain: MC1_03645; ribonucleoside-diphosphate reductase beta chain: nrdF.
6) dCDP => dCTP. ATP + dCDP <=> ADP + dCTP (R02326, EC 2.7.4.6). Catalysed by nucleoside-diphosphate kinase: ndk.
7) New starting compound: UDP => dUDP. dUDP + Thioredoxin disulfide + H2O <=> Thioredoxin + UDP (R02018, EC 1.17.4.1). Catalysed by ribonucleoside-diphosphate reductase alpha chain: MC1_03645; ribonucleoside-diphosphate reductase beta chain: nrdF.
8) dUDP => dUTP. ATP + dUDP <=> ADP + dUTP (R02331, EC 2.7.4.6). Catalysed by nucleoside-diphosphate kinase: ndk.

[Reaction sequence 2 (genes listed for only part of it)]
1) IMP => N6-(1,2-Dicarboxyethyl)-AMP. Reaction R01135. No gene is listed for this step.
2) N6-(1,2-Dicarboxyethyl)-AMP => AMP. Reaction R01083. No gene is listed for this step.
3) AMP <=> ADP. ATP + AMP <=> 2 ADP (R00127, EC 2.7.4.3). Catalysed by adenylate kinase: adk (MC1_05515).
4) ADP <=> ATP. ATP + NDP <=> ADP + Nucleoside triphosphate (R00331, EC 2.7.4.6). Catalysed by nucleoside-diphosphate kinase: ndk.

[Reaction sequence 3 (genes listed for only part of it)]
1) IMP => Xanthosine 5'-phosphate. Reaction R01130. No gene is listed for this step.
2) Xanthosine 5'-phosphate => GMP. Reaction R01230 or R01231. No gene is listed for this step.
3) GMP <=> GDP. ATP + GMP <=> ADP + GDP (R00332, EC 2.7.4.8). Catalysed by guanylate kinase: gmk (MC1_06605).
4) GDP <=> GTP. ATP + GDP <=> ADP + GTP (R00330, EC 2.7.4.6). Catalysed by nucleoside-diphosphate kinase: ndk.

[Further reactions]
1-(5-Phospho-D-ribosyl)-5-amino-4-imidazolecarboxylate <=> 1-(5'-Phosphoribosyl)-5-amino-4-(N-succinocarboxamide)-imidazole. ATP + 1-(5-Phospho-D-ribosyl)-5-amino-4-imidazolecarboxylate + L-Aspartate <=> ADP + Orthophosphate + 1-(5'-Phosphoribosyl)-5-amino-4-(N-succinocarboxamide)-imidazole (R04591, EC 6.3.2.6). Catalysed by phosphoribosylaminoimidazole-succinocarboxamide synthase: MC1_01655.
Adenosine => Inosine. Adenosine + H2O <=> Inosine + Ammonia (R01560, EC 3.5.4.4). Catalysed by purine-nucleoside/S-methyl-5'-thioadenosine phosphorylase / adenosine deaminase: MC1_03760.
Inosine <=> Hypoxanthine. Inosine + Orthophosphate <=> Hypoxanthine + alpha-D-Ribose 1-phosphate (R01863, EC 2.4.2.1). Catalysed by purine-nucleoside/S-methyl-5'-thioadenosine phosphorylase / adenosine deaminase: MC1_03760.
Guanosine <=> Guanine. Guanosine + Orthophosphate <=> Guanine + alpha-D-Ribose 1-phosphate (R02147, EC 2.4.2.1). Catalysed by purine-nucleoside/S-methyl-5'-thioadenosine phosphorylase / adenosine deaminase: MC1_03760.
D-Ribose 5-phosphate => 5-Phospho-alpha-D-ribose 1-diphosphate. ATP + D-Ribose 5-phosphate <=> AMP + 5-Phospho-alpha-D-ribose 1-diphosphate (R01049, EC 2.7.6.1). Catalysed by ribose-phosphate pyrophosphokinase: MC1_00710.
dAMP <=> dADP. ATP + dAMP <=> ADP + dADP (R01547, EC 2.7.4.3). Catalysed by adenylate kinase: adk.
Adenosine <=> Adenine. Adenosine + Orthophosphate <=> Adenine + alpha-D-Ribose 1-phosphate (R01561, EC 2.4.2.1). Catalysed by purine-nucleoside/S-methyl-5'-thioadenosine phosphorylase / adenosine deaminase: MC1_03760.
dGMP <=> dGDP. ATP + dGMP <=> ADP + dGDP (R02090, EC 2.7.4.8). Catalysed by guanylate kinase: gmk.
dZMP => dZDP. dZMP + ATP <=> dZDP + ADP (R12852, EC 2.7.4.8). Catalysed by guanylate kinase: gmk.
dZDP => dZTP. dZDP + ATP <=> dZTP + ADP (R12853, EC 2.7.4.6). Catalysed by nucleoside-diphosphate kinase: ndk.
dGTP => Deoxyguanosine. dGTP + H2O <=> Deoxyguanosine + Triphosphate (R01856, EC 3.1.5.1). Catalysed by dGTPase: MC1_00560.
Guanosine 3'-diphosphate 5'-triphosphate <=> Guanosine 3',5'-bis(diphosphate). Guanosine 3'-diphosphate 5'-triphosphate + H2O <=> Guanosine 3',5'-bis(diphosphate) + Orthophosphate (R03409, EC 3.6.1.11, 3.6.1.40). Catalysed by exopolyphosphatase / guanosine-5'-triphosphate,3'-diphosphate pyrophosphatase: MC1_02210.
Guanosine 3',5'-bis(diphosphate) <=> GDP. Guanosine 3',5'-bis(diphosphate) + H2O <=> GDP + Diphosphate (R00336, EC 3.1.7.2). Catalysed by guanosine-3',5'-bis(diphosphate) 3'-pyrophosphohydrolase: MC1_04000.
IDP <=> ITP. ATP + IDP <=> ADP + ITP (R00722, EC 2.7.4.6). Catalysed by nucleoside-diphosphate kinase: ndk.
dIDP <=> dITP. ATP + dIDP <=> ADP + dITP (R03530, EC 2.7.4.6). Catalysed by nucleoside-diphosphate kinase: ndk.

This pathway is Purine metabolism - Rickettsia parkeri.
KEGG pathway rpp00230
Class: Metabolism > Nucleotide metabolism

[Modules complete in this genome]
Deoxyribonucleotide biosynthesis, ADP/GDP/CDP/UDP => dATP/dGTP/dCTP/dUTP (M00053)
PRPP biosynthesis, ribose-5P => PRPP (M00005)
